# Tropane, piperidine and pyridine alkaloid biosynthesis - Sciurus vulgaris (Eurasian red squirrel)
KEGG pathway svul00960
Organism: Sciurus vulgaris (Eurasian red squirrel)
Genes are placed on KEGG's reference pathway by orthology. The organism may not use every step.
Only part of this genome's gene assignments is listed here.
Class: Metabolism > Biosynthesis of other secondary metabolites

## Reactions
* Cadaverine => 5-Aminopentanal. Cadaverine + H2O + Oxygen <=> 5-Aminopentanal + Ammonia + Hydrogen peroxide (R06740, EC 1.4.3.21). Catalysed by primary-amine oxidase: ACX6B4_019265 (306656833), ACX6B4_020162 (306657730), AOC2 (306657731).
* L-Phenylalanine <=> Phenylpyruvate. L-Phenylalanine + 2-Oxoglutarate <=> Phenylpyruvate + L-Glutamate (R00694, EC 2.6.1.1, 2.6.1.5). Catalysed by tyrosine aminotransferase: TAT (306648855); aspartate aminotransferase, mitochondrial: GOT2 (306647535).
* N-Methylputrescine => 1-Methylpyrrolinium. N-Methylputrescine + Oxygen + H+ <=> 1-Methylpyrrolinium + Hydrogen peroxide + Ammonia (R04027, EC 1.4.3.21). Catalysed by primary-amine oxidase: ACX6B4_019265, ACX6B4_020162, AOC2.
